Pathway: Cysteine and methionine metabolism - Campylobacter rectus
KEGG pathway crx00270
Organism: Campylobacter rectus (Prokaryotes > Bacteria > Campylobacterota > Campylobacter)
Genes are placed on KEGG's reference pathway by orthology. The organism may not use every step.
Class: Metabolism > Amino acid metabolism

Cysteine and methionine are sulfur-containing amino acids. Cysteine is synthesized from serine through different pathways in different organism groups. In bacteria and plants, cysteine is converted from serine (via acetylserine) by transfer of hydrogen sulfide. In animals, methionine-derived homocysteine is used as sulfur source and its condensation product with serine (cystathionine) is converted to cysteine. Cysteine is metabolized to pyruvate in multiple routes. Methionine is an essential amino acid, which animals cannot synthesize. In bacteria and plants, methionine is synthesized from aspartate. S-Adenosylmethionine (SAM), synthesized from methionine and ATP, is a methyl group donor in many important transfer reactions including DNA methylation for regulation of gene expression. SAM may also be used to regenerate methionine in the methionine salvage pathway.

Cysteine biosynthesis, serine => cysteine (module M00021, complete in this genome)
(1) L-Serine <=> O-Acetyl-L-serine. L-Serine + Acetyl-CoA <=> O-Acetyl-L-serine + CoA (R00586, EC 2.3.1.30). Catalysed by serine O-acetyltransferase: cysE (CRECT_0773).
(2) O-Acetyl-L-serine + Hydrogen sulfide => L-Cysteine. O-Acetyl-L-serine + Hydrogen sulfide <=> L-Cysteine + Acetate (R00897, EC 2.5.1.47). Catalysed by cysteine synthase: cysK (CRECT_0772).

Methionine biosynthesis, aspartate => homoserine => methionine (module M00017, partly present)
(1) L-Aspartate => 4-Phospho-L-aspartate. ATP + L-Aspartate <=> ADP + 4-Phospho-L-aspartate (R00480, EC 2.7.2.4). Catalysed by aspartate kinase: lysC (CRECT_0921).
(2) 4-Phospho-L-aspartate => L-Aspartate 4-semialdehyde. L-Aspartate 4-semialdehyde + Orthophosphate + NADP+ <=> 4-Phospho-L-aspartate + NADPH + H+ (R02291, EC 1.2.1.11). Catalysed by aspartate-semialdehyde dehydrogenase: asd (CRECT_1937).
(3) L-Aspartate 4-semialdehyde <=> L-Homoserine. L-Homoserine + NAD+ <=> L-Aspartate 4-semialdehyde + NADH + H+ (R01773, EC 1.1.1.3). Catalysed by homoserine dehydrogenase: hom (CRECT_2135). Alternatively: L-Homoserine + NADP+ <=> L-Aspartate 4-semialdehyde + NADPH + H+ (R01775, EC 1.1.1.3). Catalysed by homoserine dehydrogenase: hom.
(4) L-Homoserine <=> O-Succinyl-L-homoserine. Succinyl-CoA + L-Homoserine <=> CoA + O-Succinyl-L-homoserine (R01777, EC 2.3.1.46). Catalysed by homoserine O-acetyltransferase/O-succinyltransferase: metX (CRECT_1052).
(5) O-Succinyl-L-homoserine => L-Cystathionine. Reaction R03260. No gene is listed for this step.
(6) From the product of step 3: L-Homoserine => O-Phospho-L-homoserine. ATP + L-Homoserine <=> ADP + O-Phospho-L-homoserine (R01771, EC 2.7.1.39). Catalysed by homoserine kinase: thrB (CRECT_1969).
(7) O-Phospho-L-homoserine => L-Cystathionine. Reaction R13363. No gene is listed for this step.
(8) L-Cystathionine => L-Homocysteine. L-Cystathionine + H2O <=> L-Homocysteine + Ammonia + Pyruvate (R01286, EC 4.4.1.13). Catalysed by cysteine-S-conjugate beta-lyase: CRECT_2363.
(9) L-Homocysteine => L-Methionine. Reaction R00946 or R04405. No gene is listed for this step.

Further reactions
- L-Methionine => S-Adenosyl-L-methionine. Orthophosphate + Diphosphate + S-Adenosyl-L-methionine <=> ATP + L-Methionine + H2O (R00177, EC 2.5.1.6). Catalysed by S-adenosylmethionine synthetase: metK (CRECT_0755).
- 5'-Methylthioadenosine => 5-Methylthio-D-ribose. 5'-Methylthioadenosine + H2O <=> Adenine + 5-Methylthio-D-ribose (R01401, EC 3.2.2.9). Catalysed by adenosylhomocysteine/aminodeoxyfutalosine nucleosidase: pfs (CRECT_1981).
- 5'-Methylthioadenosine => S-Methyl-5-thio-D-ribose 1-phosphate. 5'-Methylthioadenosine + Orthophosphate <=> Adenine + S-Methyl-5-thio-D-ribose 1-phosphate (R01402, EC 2.4.2.28). Catalysed by purine-nucleoside/S-methyl-5'-thioadenosine phosphorylase / adenosine deaminase: CRECT_1777.
- S-Adenosyl-L-homocysteine => S-Ribosyl-L-homocysteine. S-Adenosyl-L-homocysteine + H2O <=> S-Ribosyl-L-homocysteine + Adenine (R00194, EC 3.2.2.9). Catalysed by adenosylhomocysteine/aminodeoxyfutalosine nucleosidase: pfs.
- S-Ribosyl-L-homocysteine => L-Homocysteine. S-Ribosyl-L-homocysteine <=> (S)-4,5-Dihydroxypentane-2,3-dione + L-Homocysteine (R01291, EC 4.4.1.21). Catalysed by S-ribosylhomocysteine lyase: luxS (CRECT_0399).
- Methanethiol => L-Methionine. O-Acetyl-L-homoserine + Methanethiol <=> L-Methionine + Acetate (R00651, EC 2.5.1.49). Catalysed by O-acetylhomoserine (thiol)-lyase: metY (CRECT_1006).
- L-Homoserine => O-Acetyl-L-homoserine. Acetyl-CoA + L-Homoserine <=> CoA + O-Acetyl-L-homoserine (R01776, EC 2.3.1.31). Catalysed by homoserine O-acetyltransferase/O-succinyltransferase: metX.
- O-Acetyl-L-homoserine => L-Homocysteine. O-Acetyl-L-homoserine + Hydrogen sulfide <=> L-Homocysteine + Acetate (R01287, EC 2.5.1.49). Catalysed by O-acetylhomoserine (thiol)-lyase: metY.
- O-Acetyl-L-homoserine => L-Homocysteine. O-Acetyl-L-homoserine + Thiosulfate + Thioredoxin + H+ <=> L-Homocysteine + Sulfite + Thioredoxin disulfide + Acetate (R02026). Catalysed by O-acetylhomoserine (thiol)-lyase: metY.
- 2-Oxobutanoate <=> (S)-2-Aminobutanoate. (S)-2-Aminobutanoate + 2-Oxoglutarate <=> 2-Oxobutanoate + L-Glutamate (R10991, EC 2.6.1.42). Catalysed by branched-chain amino acid aminotransferase: ilvE (CRECT_2200).
- L-Cysteine <=> Pyruvate. L-Cysteine + H2O <=> Hydrogen sulfide + Pyruvate + Ammonia (R00782, EC 4.4.1.13). Catalysed by cysteine-S-conjugate beta-lyase: CRECT_2363.
- 3-Sulfino-L-alanine => 3-Sulfinylpyruvate. 3-Sulfino-L-alanine + 2-Oxoglutarate <=> 3-Sulfinylpyruvate + L-Glutamate (R02619, EC 2.6.1.1). Catalysed by aspartate aminotransferase: aspB (CRECT_1133).
- L-Cysteine <=> Mercaptopyruvate. L-Cysteine + 2-Oxoglutarate <=> Mercaptopyruvate + Glutamate (R00896, EC 2.6.1.1). Catalysed by aspartate aminotransferase: aspB.
- L-Cysteate <=> 3-Sulfopyruvate. L-Cysteate + 2-Oxoglutarate <=> 3-Sulfopyruvate + L-Glutamate (R02433, EC 2.6.1.1). Catalysed by aspartate aminotransferase: aspB.
- L-Cystine => Thiocysteine. L-Cystine + H2O <=> Pyruvate + Ammonia + Thiocysteine (R02408, EC 4.4.1.13). Catalysed by cysteine-S-conjugate beta-lyase: CRECT_2363.
- O-Phospho-L-serine <=> 3-Phosphonooxypyruvate. O-Phospho-L-serine + 2-Oxoglutarate <=> 3-Phosphonooxypyruvate + L-Glutamate (R04173, EC 2.6.1.52). Catalysed by phosphoserine aminotransferase: serC (CRECT_2067).
- 3-Phosphonooxypyruvate <=> 3-Phospho-D-glycerate. 3-Phospho-D-glycerate + NAD+ <=> 3-Phosphonooxypyruvate + NADH + H+ (R01513, EC 1.1.1.95). Catalysed by D-3-phosphoglycerate dehydrogenase / 2-oxoglutarate reductase: serA (CRECT_0553).
- O-Phospho-L-serine => L-Cysteine. O-Phospho-L-serine + Hydrogen sulfide <=> L-Cysteine + Orthophosphate (R07274, EC 2.5.1.47). Catalysed by cysteine synthase: cysK.
- (2R)-3-Sulfolactate <=> 3-Sulfopyruvate. (2R)-3-Sulfolactate + NAD+ <=> 3-Sulfopyruvate + NADH + H+ (R07136, EC 1.1.1.37). Catalysed by malate dehydrogenase: mdh (CRECT_1217).

Modules complete in this genome
- Cysteine biosynthesis, serine => cysteine (M00021)
